Organism: Streptomyces botrytidirepellens. Proteins placed by automatic annotation (unreviewed entries).

Member: N-acetylmuramic acid 6-phosphate etherase (EC 4.2.1.126). Genes: murQ (EEJ42_20545, A0A3M8VX00)
  N-acetyl-D-muramate 6-phosphate + H2O = N-acetyl-D-glucosamine 6-phosphate + (R)-lactate [RHEA:26410]

Pathway: N-acetylmuramate degradation (amino-sugar metabolism) in Streptomyces botrytidirepellens.
